# Virion - Lassa virus and SFTS virus - Alosa sapidissima (American shad)
KEGG pathway asad03273
Organism: Alosa sapidissima (American shad) (Eukaryotes > Animals > Fishes > other Teleostei)
Derived from the reference map by orthology, which does not show that the pathway is active here.
Class: Genetic Information Processing > Information processing in viruses

[Genes]
- dag1 (121707437): dystroglycan 1 [K06265]
- tfr1b (121688343): transferrin receptor [K06503]
- tfr1a (121709122): transferrin receptor [K06503]
- lamp1b (121698019): lysosomal-associated membrane protein 1/2 [K06528]
- 121704777: myosin heavy chain 9/10/11/14 [K10352]
- myh9b (121704931): myosin heavy chain 9/10/11/14 [K10352]
- myh11a (121718701): myosin heavy chain 9/10/11/14 [K10352]
- 121718702: myosin heavy chain 9/10/11/14 [K10352]
- myh10 (121719821): myosin heavy chain 9/10/11/14 [K10352]
- pcdh1b (121681130): protocadherin delta 1 [K16498]
- pcdh7b (121689929): protocadherin delta 1 [K16498]
- pcdh20l (121694378): protocadherin delta 1 [K16498]
- pcdh11 (121694645): protocadherin delta 1 [K16498]
- 121698355: protocadherin delta 1 [K16498]
- pcdh20 (121698863): protocadherin delta 1 [K16498]
- pcdh1a (121709939): protocadherin delta 1 [K16498]
- pcdh7a (121711237): protocadherin delta 1 [K16498]
